L-kynurenine degradation in Nonomuraea dietziae

Class: Amino-acid degradation. Proteins placed by automatic annotation (unreviewed entries).

Sub-pathway: L-alanine and anthranilate from L-kynurenine
Step 1 of 1: kynureninase (EC 3.7.1.3). Genes: kynU (FHR33_005766, A0A7W5Y9Y6)
  3-hydroxy-L-kynurenine + H2O = 3-hydroxyanthranilate + L-alanine + H(+) [RHEA:25143]
  L-kynurenine + H2O = anthranilate + L-alanine + H(+) [RHEA:16813]
